# Arginine and proline metabolism - Salinicoccus bachuensis
KEGG pathway sbah00330
Organism: Salinicoccus bachuensis (Prokaryotes > Bacteria > Bacilli > Salinicoccus)
Projected from a reference pathway through KEGG orthologs, so not all of it need apply to this organism.
Only part of this genome's gene assignments is listed here.
Class: Metabolism > Amino acid metabolism

Proline biosynthesis, glutamate => proline (module M00015, complete in this genome)
Step 1: L-Glutamate => L-Glutamyl 5-phosphate. ATP + L-Glutamate <=> ADP + L-Glutamyl 5-phosphate (R00239, EC 2.7.2.11). Catalysed by glutamate 5-kinase: proB (RQP18_10415).
Step 2: L-Glutamyl 5-phosphate => L-Glutamate 5-semialdehyde. Reaction R03313.
Step 3: L-Glutamate 5-semialdehyde <=> (S)-1-Pyrroline-5-carboxylate. L-Glutamate 5-semialdehyde <=> (S)-1-Pyrroline-5-carboxylate + H2O (R03314). Non-enzymatic.
Step 4: (S)-1-Pyrroline-5-carboxylate <=> L-Proline. L-Proline + NADP+ <=> (S)-1-Pyrroline-5-carboxylate + NADPH + H+ (R01251, EC 1.5.1.2). Catalysed by pyrroline-5-carboxylate reductase: proC (RQP18_00535), proC (RQP18_01385).

Further reactions
- Agmatine => Putrescine. Agmatine + H2O <=> Putrescine + Urea (R01157, EC 3.5.3.11). Catalysed by agmatinase: RQP18_10860.
- (S)-1-Pyrroline-5-carboxylate <=> L-Proline. L-Proline + NAD+ <=> (S)-1-Pyrroline-5-carboxylate + NADH + H+ (R01248, EC 1.5.1.2). Catalysed by pyrroline-5-carboxylate reductase: proC.
- L-Glutamate 5-semialdehyde => L-Glutamate. L-Glutamate 5-semialdehyde + NADP+ + H2O <=> L-Glutamate + NADPH + H+ (R13148, EC 1.2.1.88). Catalysed by 1-pyrroline-5-carboxylate dehydrogenase: pruA (RQP18_02670), pruA (RQP18_11895).
- L-Arginine => L-Ornithine. L-Arginine + H2O <=> L-Ornithine + Urea (R00551, EC 3.5.3.1). Catalysed by arginase: rocF (RQP18_01465).
- L-Glutamate 5-semialdehyde => L-Glutamate. L-Glutamate 5-semialdehyde + NAD+ + H2O <=> L-Glutamate + NADH + H+ (R00245, EC 1.2.1.88). Catalysed by 1-pyrroline-5-carboxylate dehydrogenase: pruA.
- (S)-1-Pyrroline-5-carboxylate => L-Glutamate. (S)-1-Pyrroline-5-carboxylate + NAD+ + 2 H2O <=> L-Glutamate + NADH + H+ (R00707, EC 1.2.1.88). Catalysed by 1-pyrroline-5-carboxylate dehydrogenase: pruA.
- L-1-Pyrroline-3-hydroxy-5-carboxylate => Hydroxyproline. Hydroxyproline + NAD+ <=> L-1-Pyrroline-3-hydroxy-5-carboxylate + NADH + H+ (R03291, EC 1.5.1.2). Catalysed by pyrroline-5-carboxylate reductase: proC.
- L-1-Pyrroline-3-hydroxy-5-carboxylate => Hydroxyproline. Hydroxyproline + NADP+ <=> L-1-Pyrroline-3-hydroxy-5-carboxylate + NADPH + H+ (R03293, EC 1.5.1.2). Catalysed by pyrroline-5-carboxylate reductase: proC.
- L-4-Hydroxyglutamate semialdehyde => L-erythro-4-Hydroxyglutamate. L-erythro-4-Hydroxyglutamate + NADH + H+ <=> L-4-Hydroxyglutamate semialdehyde + NAD+ + H2O (R05051, EC 1.2.1.88). Catalysed by 1-pyrroline-5-carboxylate dehydrogenase: pruA.
- L-erythro-4-Hydroxyglutamate => (4R)-4-Hydroxy-2-oxoglutarate. D-Aspartate + (4R)-4-Hydroxy-2-oxoglutarate <=> Oxaloacetate + L-erythro-4-Hydroxyglutamate (R05053, EC 2.6.1.21). Catalysed by D-alanine transaminase: dat (RQP18_08180).
- L-1-Pyrroline-3-hydroxy-5-carboxylate => L-erythro-4-Hydroxyglutamate. L-1-Pyrroline-3-hydroxy-5-carboxylate + NAD+ + 2 H2O <=> L-erythro-4-Hydroxyglutamate + NADH + H+ (R04444, EC 1.2.1.88). Catalysed by 1-pyrroline-5-carboxylate dehydrogenase: pruA.
- L-1-Pyrroline-3-hydroxy-5-carboxylate => L-erythro-4-Hydroxyglutamate. L-1-Pyrroline-3-hydroxy-5-carboxylate + NADP+ + 2 H2O <=> L-erythro-4-Hydroxyglutamate + NADPH + H+ (R04445, EC 1.2.1.88). Catalysed by 1-pyrroline-5-carboxylate dehydrogenase: pruA.

Modules complete in this genome
- Proline biosynthesis, glutamate => proline (M00015)
- Proline metabolism (M00972)
